A KEGG organism pathway
Organism: Candidatus Phaeomarinibacter ectocarpi (Prokaryotes > Bacteria > Alphaproteobacteria > Phaeomarinibacter)
Derived from the reference map by orthology, which does not show that the pathway is active here.
Only part of this genome's gene assignments is listed here.

[Reaction sequence 1 (genes listed for only part of it)]
(1) Tetrahydrofolate <=> 5,10-Methylenetetrahydrofolate. 5,10-Methylenetetrahydrofolate + Glycine + H2O <=> Tetrahydrofolate + L-Serine (R00945, EC 2.1.2.1). Catalysed by glycine hydroxymethyltransferase: BN1012_Phect3138.
(2) 5,10-Methylenetetrahydrofolate <=> 5,10-Methenyltetrahydrofolate. 5,10-Methylenetetrahydrofolate + NADP+ <=> 5,10-Methenyltetrahydrofolate + NADPH (R01220, EC 1.5.1.5). Catalysed by methylenetetrahydrofolate dehydrogenase (NADP+) / methenyltetrahydrofolate cyclohydrolase: BN1012_Phect1376.
(3) 5,10-Methenyltetrahydrofolate <=> 10-Formyltetrahydrofolate. 5,10-Methenyltetrahydrofolate + H2O <=> 10-Formyltetrahydrofolate + H+ (R01655, EC 3.5.4.9). Catalysed by methylenetetrahydrofolate dehydrogenase (NADP+) / methenyltetrahydrofolate cyclohydrolase: BN1012_Phect1376.
(4) 10-Formyltetrahydrofolate <=> Tetrahydrofolate. Reaction R00943.

[Reaction sequence 2 (genes listed for only part of it)]
(1) L-Methionine => S-Adenosyl-L-methionine. Orthophosphate + Diphosphate + S-Adenosyl-L-methionine <=> ATP + L-Methionine + H2O (R00177, EC 2.5.1.6). Catalysed by S-adenosylmethionine synthetase: BN1012_Phect1635.
(2) S-Adenosyl-L-methionine => S-Adenosyl-L-homocysteine. Reaction R04858.
(3) S-Adenosyl-L-homocysteine => L-Homocysteine. S-Adenosyl-L-homocysteine + H2O <=> Adenosine + L-Homocysteine (R00192, EC 3.13.2.1). Catalysed by adenosylhomocysteinase: BN1012_Phect1855.
(4) L-Serine + L-Homocysteine => L-Cystathionine. Reaction R01290.

[Further reactions]
  Tetrahydrofolate <=> 5,10-Methylenetetrahydrofolate. [Protein]-S8-aminomethyldihydrolipoyllysine + Tetrahydrofolate <=> Dihydrolipoylprotein + 5,10-Methylenetetrahydrofolate + Ammonia (R04125, EC 2.1.2.10). Catalysed by glycine cleavage system T protein (aminomethyltransferase): BN1012_Phect2232, BN1012_Phect2496.
  5,10-Methylenetetrahydrofolate <=> Dihydrofolate. dUMP + 5,10-Methylenetetrahydrofolate <=> Dihydrofolate + dTMP (R02101, EC 2.1.1.45). Catalysed by thymidylate synthase: BN1012_Phect438.
  Dihydrofolate <=> Tetrahydrofolate. Tetrahydrofolate + NAD+ <=> Dihydrofolate + NADH + H+ (R00936, EC 1.5.1.3). Catalysed by dihydrofolate reductase: BN1012_Phect437.
  Dihydrofolate <=> Tetrahydrofolate. Tetrahydrofolate + NADP+ <=> Dihydrofolate + NADPH + H+ (R00939, EC 1.5.1.3). Catalysed by dihydrofolate reductase: BN1012_Phect437.
  5,10-Methylenetetrahydrofolate => 5-Methyltetrahydrofolate. 5-Methyltetrahydrofolate + NAD+ <=> 5,10-Methylenetetrahydrofolate + NADH + H+ (R07168, EC 1.5.1.54). Catalysed by methylenetetrahydrofolate reductase (NADH): BN1012_Phect483.
  5,10-Methenyltetrahydrofolate => Folinic acid. Folinic acid <=> 5,10-Methenyltetrahydrofolate + H2O (R02300, EC 2.1.2.10). Catalysed by glycine cleavage system T protein (aminomethyltransferase): BN1012_Phect2232, BN1012_Phect2496.
  Folinic acid => 5,10-Methenyltetrahydrofolate. ATP + Folinic acid + H+ <=> ADP + Orthophosphate + 5,10-Methenyltetrahydrofolate (R02301, EC 6.3.3.2). Catalysed by 5-formyltetrahydrofolate cyclo-ligase: BN1012_Phect2122, BN1012_Phect700.
  5,10-Methenyltetrahydrofolate => Tetrahydrofolate. 5'-Phosphoribosylglycinamide + 5,10-Methenyltetrahydrofolate + H2O <=> 5'-Phosphoribosyl-N-formylglycinamide + Tetrahydrofolate (R04326, EC 2.1.2.2). Catalysed by phosphoribosylglycinamide formyltransferase 1: BN1012_Phect2679.
  10-Formyltetrahydrofolate <=> Tetrahydrofolate. 10-Formyltetrahydrofolate + 5'-Phosphoribosylglycinamide <=> Tetrahydrofolate + 5'-Phosphoribosyl-N-formylglycinamide (R04325, EC 2.1.2.2). Catalysed by phosphoribosylglycinamide formyltransferase 1: BN1012_Phect2679.
  10-Formyltetrahydrofolate <=> Tetrahydrofolate. 10-Formyltetrahydrofolate + 1-(5'-Phosphoribosyl)-5-amino-4-imidazolecarboxamide <=> Tetrahydrofolate + 1-(5'-Phosphoribosyl)-5-formamido-4-imidazolecarboxamide (R04560, EC 2.1.2.3). Catalysed by phosphoribosylaminoimidazolecarboxamide formyltransferase / IMP cyclohydrolase: BN1012_Phect1449.
  Folate => Tetrahydrofolate. Tetrahydrofolate + 2 NAD+ <=> Folate + 2 NADH + 2 H+ (R00937, EC 1.5.1.3). Catalysed by dihydrofolate reductase: BN1012_Phect437.
  Folate => Tetrahydrofolate. Tetrahydrofolate + 2 NADP+ <=> Folate + 2 NADPH + 2 H+ (R00940, EC 1.5.1.3). Catalysed by dihydrofolate reductase: BN1012_Phect437.
  Folate <=> Dihydrofolate. Dihydrofolate + NAD+ <=> Folate + NADH + H+ (R02235, EC 1.5.1.3). Catalysed by dihydrofolate reductase: BN1012_Phect437.
  Folate <=> Dihydrofolate. Dihydrofolate + NADP+ <=> Folate + NADPH + H+ (R02236, EC 1.5.1.3). Catalysed by dihydrofolate reductase: BN1012_Phect437.

[Other genes on the map]
  BN1012_Phect2234: Glycine dehydrogenase [decarboxylating] (glycine cleavage system P1 protein) [K00282; EC 1.4.4.2]
  BN1012_Phect2235: Glycine dehydrogenase [decarboxylating] (glycine cleavage system P2 protein) [K00283; EC 1.4.4.2]
  BN1012_Phect1253: Dihydrolipoamide dehydrogenase of 2-oxoglutarate dehydrogenase [K00382; EC 1.8.1.4]
  BN1012_Phect2845: Dihydrolipoamide dehydrogenase of pyruvate dehydrogenase complex [K00382; EC 1.8.1.4]

The pathway described above: One carbon pool by folate - Candidatus Phaeomarinibacter ectocarpi
KEGG pathway pect00670
Class: Metabolism > Metabolism of cofactors and vitamins

[Modules complete in this genome]
  Glycine cleavage system (M00621)
